# Fluorobenzoate degradation - Mycolicibacterium flavescens
KEGG pathway mflv00364
Organism: Mycolicibacterium flavescens (Prokaryotes > Bacteria > Actinomycetota > Mycolicibacterium)
Derived from the reference map by orthology, which does not show that the pathway is active here.
Class: Metabolism > Xenobiotics biodegradation and metabolism

Reactions
- Bromoxynil => 3,5-Dibromo-4-hydroxybenzamide. Bromoxynil + H2O <=> 3,5-Dibromo-4-hydroxybenzamide (R07780, EC 4.2.1.84). Catalysed by nitrile hydratase subunit alpha: NCTC10271_02929; nitrile hydratase subunit beta: nhhB (NCTC10271_02928).
- 5-Fluoromuconolactone => 2-Maleylacetate. 5-Fluoromuconolactone + H2O <=> 2-Maleylacetate + Hydrofluoric acid (R08120, EC 3.1.1.45). Catalysed by carboxymethylenebutenolidase: clcD (NCTC10271_02136), NCTC10271_02492, NCTC10271_03176.
- 4-Fluoromuconolactone => 2-Maleylacetate. 4-Fluoromuconolactone + H2O <=> 2-Maleylacetate + Hydrofluoric acid (R08121, EC 3.1.1.45). Catalysed by carboxymethylenebutenolidase: clcD, NCTC10271_02492, NCTC10271_03176.
